Pathway: Pinene, camphor and geraniol degradation - Mycobacterium lacus
KEGG pathway mlj00907
Organism: Mycobacterium lacus (Prokaryotes > Bacteria > Actinomycetota > Mycobacterium)
Genes are placed on KEGG's reference pathway by orthology. The organism may not use every step.
Only part of this genome's gene assignments is listed here.
Class: Metabolism > Metabolism of terpenoids and polyketides

Reactions:
- 7-Methyl-3-oxo-6-octenoyl-CoA => 5-Methylhex-4-enoyl-CoA. 7-Methyl-3-oxo-6-octenoyl-CoA + CoA <=> 5-Methylhex-4-enoyl-CoA + Acetyl-CoA (R08091, EC 2.3.1.16). Catalysed by acetyl-CoA acyltransferase: atoB (MLAC_02040), MLAC_02810, MLAC_07390, ltp1 (MLAC_27170).
- (2E)-5-Methylhexa-2,4-dienoyl-CoA => 3-Hydroxy-5-methylhex-4-enoyl-CoA. (2E)-5-Methylhexa-2,4-dienoyl-CoA + H2O <=> 3-Hydroxy-5-methylhex-4-enoyl-CoA (R08093, EC 4.2.1.17). Catalysed by enoyl-CoA hydratase: echA8 (MLAC_06300), echA12 (MLAC_13380), echA14 (MLAC_25650), echA17 (MLAC_29810); 3-hydroxyacyl-CoA dehydrogenase / enoyl-CoA hydratase / 3-hydroxybutyryl-CoA epimerase: fadB (MLAC_03430).
- 3-Hydroxy-5-methylhex-4-enoyl-CoA => 5-Methyl-3-oxo-4-hexenoyl-CoA. 3-Hydroxy-5-methylhex-4-enoyl-CoA + NAD+ <=> 5-Methyl-3-oxo-4-hexenoyl-CoA + NADH + H+ (R08094, EC 1.1.1.35). Catalysed by 3-hydroxyacyl-CoA dehydrogenase / enoyl-CoA hydratase / 3-hydroxybutyryl-CoA epimerase: fadB.
- 5-Methyl-3-oxo-4-hexenoyl-CoA => 3-Methylcrotonyl-CoA. 5-Methyl-3-oxo-4-hexenoyl-CoA + CoA <=> 3-Methylcrotonyl-CoA + Acetyl-CoA (R08095, EC 2.3.1.16). Catalysed by acetyl-CoA acyltransferase: atoB, MLAC_02810, MLAC_07390, ltp1.
- cis-2-Methyl-5-isopropylhexa-2,5-dienoyl-CoA => 3-Hydroxy-2,6-dimethyl-5-methylene-heptanoyl-CoA. cis-2-Methyl-5-isopropylhexa-2,5-dienoyl-CoA + H2O <=> 3-Hydroxy-2,6-dimethyl-5-methylene-heptanoyl-CoA (R06411, EC 4.2.1.17). Catalysed by enoyl-CoA hydratase: echA8, echA12, echA14, echA17; 3-hydroxyacyl-CoA dehydrogenase / enoyl-CoA hydratase / 3-hydroxybutyryl-CoA epimerase: fadB.
- trans-2-Methyl-5-isopropylhexa-2,5-dienoyl-CoA => 3-Hydroxy-2,6-dimethyl-5-methylene-heptanoyl-CoA. trans-2-Methyl-5-isopropylhexa-2,5-dienoyl-CoA + H2O <=> 3-Hydroxy-2,6-dimethyl-5-methylene-heptanoyl-CoA (R06412, EC 4.2.1.17). Catalysed by enoyl-CoA hydratase: echA8, echA12, echA14, echA17; 3-hydroxyacyl-CoA dehydrogenase / enoyl-CoA hydratase / 3-hydroxybutyryl-CoA epimerase: fadB.
